UDP-alpha-D-glucuronate biosynthesis in Selaginella moellendorffii

Class: Nucleotide-sugar biosynthesis. Proteins placed by automatic annotation (unreviewed entries).

Sub-pathway: UDP-alpha-D-glucuronate from UDP-alpha-D-glucose
Step 1 of 1: UDP-glucose 6-dehydrogenase (EC 1.1.1.22). Genes: SELMODRAFT_172186 (D8R4C3)
  UDP-alpha-D-glucose + 2 NAD(+) + H2O = UDP-alpha-D-glucuronate + 2 NADH + 3 H(+) [RHEA:23596]
